EMBL GEMs Pseudarthrobacter phenanthrenivorans Sphe3: genome-scale metabolic model of Pseudarthrobacter phenanthrenivorans Sphe3
Built automatically with CarveMe from the RefSeq genome (Machado et al. 2018, PMID 30192979).

The model has 1656 reactions, 1183 metabolites and 900 genes. Metabolites by compartment: cytosol 839, periplasm 177, extracellular space 167.
The model file names no subsystems; reactions are grouped by the subsystem or pathway that their identifiers have in BiGG, VMH, KEGG or MetaCyc, so a group may be only a fragment of its pathway.

Subsystems (reactions, genes):
- Exchange and demand reactions: 166, 0
- Transport, Inner Membrane: 140, 76
- Cofactor and Prosthetic Group Biosynthesis: 108, 95
- Alternate Carbon Metabolism: 105, 116
- Cell Envelope Biosynthesis: 101, 39
- Glycerophospholipid metabolism: 95, 15
- Transport: 93, 87
- Nucleotide Salvage Pathway: 86, 56
- Lipopolysaccharide Biosynthesis / Recycling: 50, 12
- Membrane Lipid Metabolism: 49, 19
- Transport, Outer Membrane Porin: 47, 1
- Transport, extracellular: 45, 30
- Inorganic Ion Transport and Metabolism: 29, 12
- Arginine and proline metabolism: 26, 26
- Glycolysis / Gluconeogenesis: 22, 37
- Purine and Pyrimidine Biosynthesis: 21, 22
- Methionine Metabolism: 19, 17
- Reactions with no subsystem: 19, 11
- Tyrosine, Tryptophan, and Phenylalanine Metabolism: 19, 27
- Valine, leucine, and isoleucine metabolism: 18, 16
- Oxidative Phosphorylation: 16, 30
- Histidine metabolism: 15, 16
- Aromatic Compounds Degradation, B Ketoadipate pathway: 14, 18
- Citric Acid Cycle: 14, 16
- Carbohydrates and related molecules: 13, 8
- Threonine and Lysine Metabolism: 13, 20
- Glycine and Serine Metabolism: 11, 17
- Folate Metabolism: 11, 13
- Transport, Outer Membrane: 10, 1
- Pyruvate metabolism: 10, 12
- Pentose phosphate pathway: 10, 11
- Murein Biosynthesis: 10, 5
- Aromatic Compounds Degradation, Toluene Pathway: 9, 6
- Amino acids and related molecules: 9, 6
- Murein Recycling: 9, 5
- Cysteine Metabolism: 8, 13
- Alanine and Aspartate Metabolism: 8, 10
- Anaplerotic Reactions: 8, 9
- 4 hydroxyphenylacetate catabolism: 7, 6
- Nitrogen metabolism: 7, 7
- Galactose metabolism: 6, 3
- Lysine metabolism: 6, 6
- Xylan Metabolism: 6, 3
- Sulfur metabolism: 5, 4
- Starch and sucrose metabolism: 5, 5
- Polyprenyl Metabolism: 5, 2
- Fatty Acid Metabolism: 5, 2
- Glutamate metabolism: 5, 6
- PHAs Metabolism: 4, 1
- Lipids: 4, 2
- Vitamins and Cofactor Biosynthesis: 4, 4
- Amino Acid Metabolism: 4, 7
- Redox Metabolism: 4, 6
- Methylglyoxal Metabolism: 4, 5
- Glycine, serine, alanine, and threonine metabolism: 4, 3
- Aromatic Acid Breakdown: 3, 3
- Tyrosine metabolism: 3, 2
- Fatty Acid Degradation: 3, 5
- Nucleotide Metabolism: 3, 3
- TCA cycle: 3, 4
- Glycerolipid metabolism: 3, 5
- Aromatic Compound degradation: 3, 2
- Pyrimidine metabolism: 3, 2
- Fatty acid activation: 3, 3
- Fructose and mannose metabolism: 3, 2
- Central Metabolism: 3, 8
- Putative Transporters: 3, 0
- Pentose and glucuronate interconversions: 3, 2
- Propanoate metabolism: 2, 4
- Nucleotides: 2, 3
- Purine metabolism: 2, 2
- Glycine, serine and threonine metabolism: 2, 4
- Butanoate metabolism: 2, 2
- Secondary transporters: 2, 1
- Riboflavin metabolism: 2, 4
- Photosynthesis: 2, 1
- Glucan Metabolism: 2, 2
- Glyoxylate Metabolism: 2, 4
- Glyoxylate and dicarboxylate metabolism: 2, 3
- Channel-type facilitator: 2, 5
- Sugar Metabolism: 2, 2
- Membrane bioenergetics: 2, 3
- Biomass and maintenance functions: 2, 3
- Gluconeogenesis: 2, 3
- Respiration: 2, 2
- Cofactor Metabolism: 2, 2
- Benzoate degradation: 1, 1
- Urea cycle and metabolism of amino groups: 1, 1
- Aminosugars metabolism: 1, 1
- Thiamine metabolism: 1, 1
- Coenzymes and prosthetic groups: 1, 1
- IMP Biosynthesis: 1, 3
- Ubiquinone Biosynthesis: 1, 1
- Starch metabolism: 1, 1
- ATP-driven transport: 1, 3
- Alternate Carbon and Nitrogen source, Amines and Polyamines Metabolism: 1, 2
- Other Amino Acid Metabolism: 1, 1
- UTP/CTP de novo Synthesis: 1, 1
- Valine, leucine and isoleucine degradation: 1, 0
- Methane metabolism: 1, 2
- Wood Ljungadhl Pathway: 1, 1
- One carbon pool by folate: 1, 1
- Glycogen Metabolism: 1, 1
- Glutathione metabolism: 1, 1
- ICIT transport: 1, 1
- Laminarine Metabolism: 1, 2
- Inositol phosphate metabolism: 1, 1
- 1 2 Propanediol Catabolism: 1, 1
- Inositol Metabolism: 1, 2
- Energy Metabolism: 1, 2
- Nicotinate and nicotinamide metabolism: 1, 1
- Other: 1, 0
- Arabinogalactan biosynthesis: 1, 1
- Photorespiration/Glyoxylate Degredation: 1, 0
- Folate biosynthesis: 1, 1
- CoA Biosynthesis: 1, 1
- Raffinose Metabolism: 1, 1
- Alternate Carbon source: 1, 1
- Oxidoreduction of electron transfer metabolites: 1, 1
- SUCC transport: 1, 1
- Phosphate and sulfur: 1, 0
- Lipopolysaccharide biosynthesis: 1, 1
- Cofactor and Prosthetic Group Metabolism: 1, 5
- Tryptophan metabolism: 1, 4
- Aminosugar metabolism: 1, 1
- UREA CYCLE: 1, 7

Biomass reaction Biomass reaction: 0.000215957 10-Formyltetrahydrofolate + 0.497466 L-Alanine + 0.000215957 S-Adenosyl-L-methionine + 0.286451 L-Arginine + 0.233442 L-Asparagine + 0.233442 L-Aspartate + 52.4155 ATP + 0.00504062 Calcium + 0.00504062 Chloride + 0.000557809 Coenzyme A + 9.68419e-05 Co2+ + 0.129292 CTP + 0.000686609 Cu2+ + 0.0886878 L-Cysteine + 0.0253397 DATP + 0.0261638 DCTP + 0.0261638 DGTP + 0.0253397 DTTP + 0.000215957 Flavin adenine dinucleotide oxidized + 0.00650293 Fe2+ + 0.00756142 Fe3+ + 0.254849 L-Glutamine + 0.254849 L-Glutamate + 0.59329 Glycine + 0.208303 GTP + 47.0666 H2O + 0.0917461 L-Histidine + 0.281354 L-Isoleucine + 0.189029 Potassium + 0.436303 L-Leucine + 0.332324 L-Lysine + 0.148832 L-Methionine + 0.00840103 Magnesium + 0.000215957 5,10-Methylenetetrahydrofolate + 0.000669178 Mn2+ + 9.68419e-05 Menaquinol 8 + 0.00177318 Nicotinamide adenine dinucleotide + 0.000432883 Nicotinamide adenine dinucleotide phosphate + 0.179414 L-Phenylalanine + 0.214074 L-Proline + 0.000215957 Pyridoxal 5'-phosphate + 0.000215957 Riboflavin + 0.208977 L-Serine + 0.004201 Sulfate + 0.000215957 5,6,7,8-Tetrahydrofolate + 0.000215957 Thiamine diphosphate + 0.245675 L-Threonine + 0.0550478 L-Tryptophan + 0.133541 L-Tyrosine + 0.0968419 Undecaprenyl-diphospho-N-acetylmuramoyl-(N-acetylglucosamine)-L-ala-D-glu-meso-2,6-diaminopimeloyl-D-ala-D-ala + 0.139553 UTP + 0.409798 L-Valine + 0.000330231 Zinc => 52.2462 ADP + 52.2462 H+ + 52.242 Phosphate + 0.749462 Diphosphate